# Pantothenate and CoA biosynthesis - Paraburkholderia phenoliruptrix
KEGG pathway bpx00770
Organism: Paraburkholderia phenoliruptrix (Prokaryotes > Bacteria > Betaproteobacteria > Paraburkholderia)
Genes are placed on KEGG's reference pathway by orthology. The organism may not use every step.
Class: Metabolism > Metabolism of cofactors and vitamins

Pantothenate biosynthesis, valine/L-aspartate => pantothenate (module M00119, complete in this genome):
1. L-Valine <=> 3-Methyl-2-oxobutanoic acid. L-Valine + 2-Oxoglutarate <=> 3-Methyl-2-oxobutanoic acid + L-Glutamate (R01214, EC 2.6.1.42). Catalysed by branched-chain amino acid aminotransferase: BUPH_03456.
2. 3-Methyl-2-oxobutanoic acid => 2-Dehydropantoate. 5,10-Methylenetetrahydrofolate + 3-Methyl-2-oxobutanoic acid + H2O <=> Tetrahydrofolate + 2-Dehydropantoate (R01226, EC 2.1.2.11). Catalysed by 3-methyl-2-oxobutanoate hydroxymethyltransferase: BUPH_04343.
3. 2-Dehydropantoate <=> (R)-Pantoate. (R)-Pantoate + NADP+ <=> 2-Dehydropantoate + NADPH + H+ (R02472, EC 1.1.1.169). Catalysed by 2-dehydropantoate 2-reductase: BUPH_04440, BUPH_00797, BUPH_00266, BUPH_00443, BUPH_05889.
4. New starting compound: L-Aspartate => beta-Alanine. L-Aspartate <=> beta-Alanine + CO2 (R00489, EC 4.1.1.11). Catalysed by aspartate 1-decarboxylase: BUPH_05416.
5. (R)-Pantoate + beta-Alanine => Pantothenate. ATP + (R)-Pantoate + beta-Alanine <=> AMP + Diphosphate + Pantothenate (R02473, EC 6.3.2.1). Catalysed by pantoate--beta-alanine ligase: BUPH_05415.

Coenzyme A biosynthesis, pantothenate => CoA (module M00120, complete in this genome):
1. Pantothenate => D-4'-Phosphopantothenate. ATP + Pantothenate <=> ADP + D-4'-Phosphopantothenate (R03018, EC 2.7.1.33). Catalysed by type III pantothenate kinase: BUPH_04115.
2. D-4'-Phosphopantothenate => (R)-4'-Phosphopantothenoyl-L-cysteine. CTP + D-4'-Phosphopantothenate + L-Cysteine <=> CMP + Diphosphate + (R)-4'-Phosphopantothenoyl-L-cysteine (R04231, EC 6.3.2.5). Catalysed by phosphopantothenoylcysteine decarboxylase / phosphopantothenate---cysteine ligase: BUPH_03344.
3. (R)-4'-Phosphopantothenoyl-L-cysteine => Pantetheine 4'-phosphate. (R)-4'-Phosphopantothenoyl-L-cysteine <=> Pantetheine 4'-phosphate + CO2 (R03269, EC 4.1.1.36). Catalysed by phosphopantothenoylcysteine decarboxylase / phosphopantothenate---cysteine ligase: BUPH_03344.
4. Pantetheine 4'-phosphate <=> Dephospho-CoA. ATP + Pantetheine 4'-phosphate <=> Diphosphate + Dephospho-CoA (R03035, EC 2.7.7.3). Catalysed by pantetheine-phosphate adenylyltransferase: BUPH_04193.
5. Dephospho-CoA => CoA. ATP + Dephospho-CoA <=> ADP + CoA (R00130, EC 2.7.1.24). Catalysed by dephospho-CoA kinase: BUPH_03623.

Pyrimidine degradation, uracil => beta-alanine, thymine => 3-aminoisobutanoate (module M00046, complete in this genome):
1. Uracil <=> 5,6-Dihydrouracil. 5,6-Dihydrouracil + NAD+ <=> Uracil + NADH + H+ (R00977, EC 1.3.1.1). Catalysed by dihydropyrimidine dehydrogenase (NAD+) subunit PreT: BUPH_02962; dihydropyrimidine dehydrogenase (NAD+) subunit PreA: BUPH_02961.
2. 5,6-Dihydrouracil => 3-Ureidopropionate. 5,6-Dihydrouracil + H2O <=> 3-Ureidopropionate (R02269, EC 3.5.2.2). Catalysed by dihydropyrimidinase: BUPH_02959.
3. 3-Ureidopropionate => beta-Alanine. 3-Ureidopropionate + H2O <=> beta-Alanine + CO2 + Ammonia (R00905, EC 3.5.1.6). Catalysed by beta-ureidopropionase / N-carbamoyl-L-amino-acid hydrolase: BUPH_08447, amaB (BUPH_08503), BUPH_02963, BUPH_05978.
4. New starting compound: Thymine => (R)-5,6-Dihydrothymine. (R)-5,6-Dihydrothymine + NAD+ <=> Thymine + NADH + H+ (R11026, EC 1.3.1.1). Catalysed by dihydropyrimidine dehydrogenase (NAD+) subunit PreT: BUPH_02962; dihydropyrimidine dehydrogenase (NAD+) subunit PreA: BUPH_02961.
5. (R)-5,6-Dihydrothymine => (R)-3-Ureidoisobutyrate. (R)-5,6-Dihydrothymine + H2O <=> (R)-3-Ureidoisobutyrate (R03055, EC 3.5.2.2). Catalysed by dihydropyrimidinase: BUPH_02959.
6. (R)-3-Ureidoisobutyrate => (R)-3-Amino-2-methylpropanoate. (R)-3-Ureidoisobutyrate + H2O <=> (R)-3-Amino-2-methylpropanoate + CO2 + Ammonia (R04666, EC 3.5.1.6). Catalysed by beta-ureidopropionase / N-carbamoyl-L-amino-acid hydrolase: BUPH_08447, amaB, BUPH_02963, BUPH_05978.

Further reactions:
* 3-Aminopropanal => beta-Alanine. 3-Aminopropanal + NAD+ + H2O <=> beta-Alanine + NADH + H+ (R00904, EC 1.2.1.3). Catalysed by aldehyde dehydrogenase (NAD+): BUPH_05335, BUPH_04506, BUPH_05890, BUPH_02090, BUPH_05837, BUPH_04480, BUPH_05936, BUPH_04697, BUPH_01212, BUPH_02682, BUPH_01984, BUPH_02469.
* CoA + Apo-[acyl-carrier protein] => Acyl-carrier protein + Adenosine 3',5'-bisphosphate. CoA + Apo-[acyl-carrier protein] <=> Adenosine 3',5'-bisphosphate + Acyl-carrier protein (R01625, EC 2.7.8.7, 2.7.8.-). Catalysed by holo-[acyl-carrier protein] synthase: acpS (BUPH_03106); 4'-phosphopantetheinyl transferase: BUPH_01172.
* Pyruvate => (S)-2-Acetolactate. (S)-2-Acetolactate + CO2 <=> 2 Pyruvate (R00226, EC 2.2.1.6). Catalysed by acetolactate synthase I/II/III large subunit: BUPH_03829, ilvG (BUPH_08256), BUPH_05229, BUPH_05174, BUPH_08504, BUPH_01293, BUPH_04922; acetolactate synthase I/III small subunit: BUPH_05173.
* (S)-2-Acetolactate => (R)-2,3-Dihydroxy-3-methylbutanoate. (R)-2,3-Dihydroxy-3-methylbutanoate + NADP+ <=> (S)-2-Acetolactate + NADPH + H+ (R04439, EC 1.1.1.86). Catalysed by ketol-acid reductoisomerase: BUPH_05172.
* (R)-2,3-Dihydroxy-3-methylbutanoate => 3-Methyl-2-oxobutanoic acid. (R)-2,3-Dihydroxy-3-methylbutanoate <=> 3-Methyl-2-oxobutanoic acid + H2O (R04441, EC 4.2.1.9). Catalysed by dihydroxy-acid dehydratase: BUPH_05437, BUPH_06168.
* Pantetheine => Pantetheine 4'-phosphate. ATP + Pantetheine <=> ADP + Pantetheine 4'-phosphate (R02971, EC 2.7.1.33). Catalysed by type III pantothenate kinase: BUPH_04115.
* N-((R)-Pantothenoyl)-L-cysteine => (R)-4'-Phosphopantothenoyl-L-cysteine. ATP + N-((R)-Pantothenoyl)-L-cysteine <=> ADP + (R)-4'-Phosphopantothenoyl-L-cysteine (R04391, EC 2.7.1.33). Catalysed by type III pantothenate kinase: BUPH_04115.

Compounds on the reference map, across all species:
CoA; Pyruvate; L-Aspartate; Adenosine 3',5'-bisphosphate; L-Cysteine; beta-Alanine; Uracil; 3-Methyl-2-oxobutanoic acid; L-Valine; Acyl-carrier protein; 5,6-Dihydrouracil; (R)-Pantoate; Spermine; Pantetheine; Pantothenate; Dephospho-CoA; 2-Dehydropantoate; (R)-4-Dehydropantoate; (R)-3,3-Dimethylmalate; Pantetheine 4'-phosphate; 3-Ureidopropionate; D-4'-Phosphopantothenate; Apo-[acyl-carrier protein]; N-((R)-Pantothenoyl)-L-cysteine; (R)-2,3-Dihydroxy-3-methylbutanoate; (R)-4'-Phosphopantothenoyl-L-cysteine; 3-Aminopropanal; Pantothenol; (S)-2-Acetolactate; (R)-4-Phosphopantoate

Modules complete in this genome:
* Valine/isoleucine biosynthesis, pyruvate => valine / 2-oxobutanoate => isoleucine (M00019)
* Pyrimidine degradation, uracil => beta-alanine, thymine => 3-aminoisobutanoate (M00046)
* Pantothenate biosynthesis, valine/L-aspartate => pantothenate (M00119)
* Coenzyme A biosynthesis, pantothenate => CoA (M00120)

Related pathways:
* Glycolysis / Gluconeogenesis; Pyrimidine metabolism; Alanine, aspartate and glutamate metabolism; Cysteine and methionine metabolism; Arginine and proline metabolism; beta-Alanine metabolism; Propanoate metabolism
